Organism: Vagococcus martis. Proteins placed by automatic annotation (unreviewed entries).

Sub-pathway: XMP from xanthine
Step 1 of 1: xanthine phosphoribosyltransferase (EC 2.4.2.22). Genes: xpt (BW731_10555, A0A1V4DJU6)
  XMP + diphosphate = xanthine + 5-phospho-alpha-D-ribose 1-diphosphate [RHEA:10800]

Pathway: XMP biosynthesis via salvage pathway (purine metabolism) in Vagococcus martis.
